Alpha-ribazole biosynthesis in Paracoccus shanxieyensis

Class: Nucleoside biosynthesis. Proteins placed by automatic annotation (unreviewed entries).

Sub-pathway: alpha-ribazole from 5,6-dimethylbenzimidazole
Step 1 of 2: nicotinate-nucleotide--dimethylbenzimidazole phosphoribosyltransferase (EC 2.4.2.21). Genes: cobT (GL284_04770, A0A6L6IWE2)
  5,6-dimethylbenzimidazole + nicotinate beta-D-ribonucleotide = alpha-ribazole 5'-phosphate + nicotinate + H(+) [RHEA:11196]
